L-isoleucine biosynthesis in Hymenobacter persicinus

Class: Amino-acid biosynthesis. Proteins placed by automatic annotation (unreviewed entries).

Sub-pathway: L-isoleucine from 2-oxobutanoate
Step 4 of 4: branched-chain-amino-acid transaminase (EC 2.6.1.42). Genes: EWM57_09625 (A0A4Q5LBP8)
  L-isoleucine + 2-oxoglutarate = (S)-3-methyl-2-oxopentanoate + L-glutamate [RHEA:24801]
  L-valine + 2-oxoglutarate = 3-methyl-2-oxobutanoate + L-glutamate [RHEA:24813]
  L-leucine + 2-oxoglutarate = 4-methyl-2-oxopentanoate + L-glutamate [RHEA:18321]
